MapMan bin: Cytoskeleton organisation > actin and tubulin folding > Prefoldin co-chaperone complex
Species: Cucumis sativus L.
Database: MapMan bin assignment (PLAZA 5.0)
Identifier: 20.3.2
Parent bin: Cytoskeleton organisation > actin and tubulin folding
Child terms with annotated genes: Cytoskeleton organisation > actin and tubulin folding > Prefoldin co-chaperone complex > component PFD1 (1); Cytoskeleton organisation > actin and tubulin folding > Prefoldin co-chaperone complex > component PFD2 (1); Cytoskeleton organisation > actin and tubulin folding > Prefoldin co-chaperone complex > component PFD3 (1); Cytoskeleton organisation > actin and tubulin folding > Prefoldin co-chaperone complex > component PFD4 (1); Cytoskeleton organisation > actin and tubulin folding > Prefoldin co-chaperone complex > component PFD5 (1); Cytoskeleton organisation > actin and tubulin folding > Prefoldin co-chaperone complex > component PFD6 (1)

Cytoskeleton organisation > actin and tubulin folding > Prefoldin co-chaperone complex > component PFD1 (1):
- CsaV3_2G009230

Cytoskeleton organisation > actin and tubulin folding > Prefoldin co-chaperone complex > component PFD2 (1):
- CsaV3_5G038350

Cytoskeleton organisation > actin and tubulin folding > Prefoldin co-chaperone complex > component PFD3 (1):
- CsaV3_3G015280

Cytoskeleton organisation > actin and tubulin folding > Prefoldin co-chaperone complex > component PFD4 (1):
- CsaV3_2G004010

Cytoskeleton organisation > actin and tubulin folding > Prefoldin co-chaperone complex > component PFD5 (1):
- CsaV3_5G020730

Cytoskeleton organisation > actin and tubulin folding > Prefoldin co-chaperone complex > component PFD6 (1):
CsaV3_1G032650
